AGORA2 Akkermansia muciniphila YL44: Inositol phosphate metabolism
Organism: Akkermansia muciniphila YL44
3 reactions and 1 gene.

1. Myo-Inositol 1-Phosphatase, EC 3.1.3.25
   H2O + 1D-myo-inositol 1-phosphate(2-) -> myo-inositol + phosphate  (cytosol)
   Genes: Akkermansia_muciniphila_YL44__.RAST.CDS.442
   Rhea 27673; KEGG R01185; MetaNetX MNXR101570

2. Myo-Inositol 3-Phosphatase, EC 3.1.3.25
   H2O + 1D-myo-inositol 3-phosphate(2-) -> myo-inositol + phosphate  (cytosol)
   Genes: Akkermansia_muciniphila_YL44__.RAST.CDS.442
   Rhea 30742; KEGG R01187; MetaNetX MNXR101574

3. Myo-Inositol 4-Phosphatase, EC 3.1.3.25
   H2O + 1D-myo-inositol 4-phosphate(2-) -> myo-inositol + phosphate  (cytosol)
   Genes: Akkermansia_muciniphila_YL44__.RAST.CDS.442
   Rhea 30738; KEGG R01186; MetaNetX MNXR101579